Iron-sulfur cluster biosynthesis in Clostridium acetireducens DSM 10703

Class: Cofactor biosynthesis. Proteins placed by automatic annotation (unreviewed entries).

Member: cysteine desulfurase (EC 2.8.1.7). Genes: iscS (CLOACE_17100, A0A1E8EX85)
  (sulfur carrier)-H + L-cysteine = (sulfur carrier)-SH + L-alanine [RHEA:43892]
